Organism: Solanum lycopersicum
Source: MapMan bin assignment (PLAZA 5.0)

Genes assigned to this bin (2):
- LOC101258932 (malate dehydrogenase, chloroplastic)
- Solyc09g091070.3

MapMan bin: Protein translocation > chloroplast > inner envelope TIC translocation system > AAA-ATPase motor complex > malate dehydrogenase component
Identifier: 23.1.3.4.3
Parent bin: Protein translocation > chloroplast > inner envelope TIC translocation system > AAA-ATPase motor complex
